Cyanoamino acid metabolism - Ruminiclostridium cellulolyticum
KEGG pathway cce00460
Organism: Ruminiclostridium cellulolyticum (Prokaryotes > Bacteria > Clostridia > Ruminiclostridium)
Genes are placed on KEGG's reference pathway by orthology. The organism may not use every step.
Class: Metabolism > Metabolism of other amino acids

## Reactions
* L-Aspartate => L-Asparagine. ATP + L-Aspartate + Ammonia <=> AMP + Diphosphate + L-Asparagine (R00483, EC 6.3.1.1). Catalysed by aspartate--ammonia ligase: Ccel_2575.
* Dhurrin => (S)-4-Hydroxymandelonitrile. Dhurrin + H2O <=> (S)-4-Hydroxymandelonitrile + beta-D-Glucose (R10035, EC 3.2.1.21). Catalysed by beta-glucosidase: Ccel_0203, Ccel_2454, Ccel_1139, Ccel_3410; beta-glucosidase: Ccel_0374.
* Glycine <=> L-Serine. 5,10-Methylenetetrahydrofolate + Glycine + H2O <=> Tetrahydrofolate + L-Serine (R00945, EC 2.1.2.1). Catalysed by glycine hydroxymethyltransferase: Ccel_1680.
* Prunasin => Mandelonitrile. Prunasin + H2O <=> Mandelonitrile + D-Glucose (R02558, EC 3.2.1.21). Catalysed by beta-glucosidase: Ccel_0203, Ccel_2454, Ccel_1139, Ccel_3410; beta-glucosidase: Ccel_0374.
* Amygdalin => Prunasin. Prunasin + D-Glucose <=> Amygdalin + H2O (R02985, EC 3.2.1.21). Catalysed by beta-glucosidase: Ccel_0203, Ccel_2454, Ccel_1139, Ccel_3410; beta-glucosidase: Ccel_0374.
* Lotaustralin => (2R)-2-Hydroxy-2-methylbutanenitrile. Lotaustralin + H2O <=> (2R)-2-Hydroxy-2-methylbutanenitrile + beta-D-Glucose (R10039, EC 3.2.1.21). Catalysed by beta-glucosidase: Ccel_0203, Ccel_2454, Ccel_1139, Ccel_3410; beta-glucosidase: Ccel_0374.
* Linamarin => Acetone cyanohydrin. Linamarin + H2O <=> Acetone cyanohydrin + beta-D-Glucose (R10040, EC 3.2.1.21). Catalysed by beta-glucosidase: Ccel_0203, Ccel_2454, Ccel_1139, Ccel_3410; beta-glucosidase: Ccel_0374.
